MapMan bin: Carbohydrate metabolism > oligosaccharide metabolism > galactinol synthase
Species: Avicennia marina
Database: MapMan bin assignment (PLAZA 5.0)
Identifier: 3.4.1
Parent bin: Carbohydrate metabolism > oligosaccharide metabolism

Genes assigned to this bin (5):
- MSTRG.27924
- MSTRG.13366
- MSTRG.2400
- MSTRG.7904
- MSTRG.18077
